D-galactose detoxification

Organism: Zea mays CML69
Source: MaizeGDB_E2P2_CML69 E2P2 pathway table (computationally predicted pathway/genome database)

Reactions in order:
1. α-D-galactopyranose + ATP => H+ + α-D-galactose 1-phosphate + ADP (EC 2.7.1.6; GALACTOKIN-RXN)
   enzyme: galactokinase, encoded by Zm00020ab064030
2. H+ + α-D-galactose 1-phosphate + UTP => UDP-α-D-galactose + diphosphate (EC 2.7.7.10, 2.7.7.64; UTPHEXPURIDYLYLTRANS-RXN)
   enzyme: UTP--hexose-1-phosphate uridylyltransferase, encoded by Zm00020ab229660, Zm00020ab380620
3. UDP-α-D-galactose <=> UDP-α-D-glucose (EC 5.1.3.2; UDPGLUCEPIM-RXN)
   enzyme: UDP-glucose 4-epimerase, encoded by Zm00020ab017300, Zm00020ab043380, Zm00020ab098830, Zm00020ab145320, Zm00020ab314280, Zm00020ab323780

Genes (9): Zm00020ab064030, Zm00020ab229660, Zm00020ab380620, Zm00020ab017300, Zm00020ab043380, Zm00020ab098830, Zm00020ab145320, Zm00020ab314280, Zm00020ab323780

Identifier: PWY-3821
Synonyms: UDP-D-galatose biosynthesis (from D-galactose)
Pathway class: Detoxification
Linked pathways: UDP-α-D-glucose -> UDP-α-D-xylose biosynthesis -> sucrose biosynthesis I (from photosynthesis)
Evidence in the reference record: computational

Summary (from the reference record of this pathway):
Even at low concentrations, free galactose and its derivatives are toxic to plants. This has been shown to be due to the inhibition of incorporation of glucose into cellulose, which in turns results in an inhibition of elongation of growth. However the molecular basis galactose toxicity is unclear. Feeding inhibitory concentrations of external galactose to intact roots is linked to an increase in galactose-1-phosphate but a decrease of UDP-galactose. It was shown that galactose-1-phosphate can act as a competitive inhibitor of UTP:glucose-1-phosphate uridyl transferase thereby inhibiting the formation of UDP-glucose, a precursor of cellulose biosynthesis (note that it was subsequently argued that the concentration of galactose-1-phosphate used in the experiment is unlikely to be physiological [PMID 9225860]. Other studies using galactose-resistant cell lines offered UDP-galactose as the main toxic metabolite (resistant lines were characterized by increased levels of UDP-galactose-4-epimerase). Irrespective of the exact mode of toxicity, plants must exercise a tight control over the levels of free galactose and its phosphorylated derivatives. Although galactose degradation is often understood to occur via the transfer of the UDP moiety of UDP-glucose to galactose-1-phosphate to form UDP-galactose (Leloir pathway, see galactose degradation I (Leloir pathway)), the degradation of galactose has also been shown in plants to occur via the conversion of galactose-1-phosphate to UDP-galactose by an uridyltransferase using UTP as uridine diphosphate source. The uridylation of galactose-1-phosphate is followed by the epimerization of UDP-galactose into UDP-glucose which is thought to play a central role as 'branch point' metabolite (formation of glucose-1-phosphate for energy needs, synthesis of transportable sucrose, or cell-wall synthesis in developing seedlings).
